Other glycan degradation - Hymenobacter sp. PAMC 26628
KEGG pathway hyz00511
Organism: Hymenobacter sp. PAMC 26628 (Prokaryotes > Bacteria > Bacteroidota > Hymenobacter)
The steps and any description are KEGG's general ones. This genome's genes are matched to them by orthology.
Class: Metabolism > Glycan biosynthesis and metabolism

[Genes]
- AXW84_03875: beta-galactosidase [K01190; EC 3.2.1.23]
- AXW84_06630: hypothetical protein [K12373; EC 3.2.1.52]
- AXW84_15785: hypothetical protein [K12373; EC 3.2.1.52]
- AXW84_06590: glycosylasparaginase [K01444; EC 3.5.1.26]
- AXW84_01680: glucosylceramidase [K01201; EC 3.2.1.45]
- AXW84_08780: beta-glycosidase [K01201; EC 3.2.1.45]
- AXW84_13085: glycosyl hydrolase [K01201; EC 3.2.1.45]
